L-arginine degradation via ADI pathway in Nonomuraea rhodomycinica

Class: Amino-acid degradation. Proteins placed by automatic annotation (unreviewed entries).

Sub-pathway: carbamoyl phosphate from L-arginine
Step 1 of 2: arginine deiminase (EC 3.5.3.6). Genes: arcA (HT134_07285, A0A7Y6M988)
  L-arginine + H2O = L-citrulline + NH4(+) [RHEA:19597]
